4-aminobutanoate degradation in Aspergillus tamarii

Class: Amino-acid degradation. Proteins placed by automatic annotation (unreviewed entries).

Member: succinate-semialdehyde dehydrogenase (NAD(+)) (EC 1.2.1.24); succinate-semialdehyde dehydrogenase [NAD(P)(+)] (EC 1.2.1.16); succinate-semialdehyde dehydrogenase (NADP(+)) (EC 1.2.1.79). Genes: BDV40DRAFT_271095 (A0A5N6UNT0)
  succinate semialdehyde + NAD(+) + H2O = succinate + NADH + 2 H(+) [RHEA:13217]
  succinate semialdehyde + NADP(+) + H2O = succinate + NADPH + 2 H(+) [RHEA:13213]
